Organism: Glycine max
Source: MapMan bin assignment (PLAZA 5.0)

Genes assigned to this bin (1):
- LOC100527406 (P-loop NTPase domain superfamily protein)

MapMan bin: Cell cycle organisation > mitosis and meiosis > meiotic recombination > DNA strand exchange > RAD51c-XRCC3 accessory DSB repair heterodimer > component RAD51C
Identifier: 13.3.5.4.3.1
Parent bin: Cell cycle organisation > mitosis and meiosis > meiotic recombination > DNA strand exchange > RAD51c-XRCC3 accessory DSB repair heterodimer
